A KEGG organism pathway
Organism: Rhodoferax sp. WC2427 (Prokaryotes > Bacteria > Betaproteobacteria > Rhodoferax)
Projected from a reference pathway through KEGG orthologs, so not all of it need apply to this organism.

Interactions and regulation (reference wiring, genes placed by orthology):
  AB3G31_00815 [qseC] activates AB3G31_00810 [qseB], kdpE and AB3G31_10260 [glrR] by phosphorylation.
  AB3G31_00810 [qseB] induces expression of flhD and flhC.
  AB3G31_10270 [glrK] activates AB3G31_10260 [glrR] by phosphorylation.

Genes:
  hfq (AB3G31_09270): (GenBank) RNA chaperone Hfq [K03666]
  trpE (AB3G31_20690): (GenBank) anthranilate synthase component I [K01657; EC 4.1.3.27]
  AB3G31_20700: aminodeoxychorismate/anthranilate synthase component II [K01658; EC 4.1.3.27]
  AB3G31_02815: 3-deoxy-7-phosphoheptulonate synthase [K01626; EC 2.5.1.54]
  AB3G31_00815: ATP-binding protein [K07645; EC 2.7.13.3]
  AB3G31_00810: response regulator [K07666]
  AB3G31_10270: ATP-binding protein [K07711; EC 2.7.13.3]
  AB3G31_10260: sigma 54-interacting transcriptional regulator [K07715]
  flhD (AB3G31_07755): (GenBank) flagellar transcriptional regulator FlhD [K02403]
  flhC (AB3G31_07760): (GenBank) flagellar transcriptional regulator FlhC [K02402]
  kdpE (AB3G31_21290): (GenBank) two-component system response regulator KdpE [K07667]
  AB3G31_06430: glutamate decarboxylase [K01580; EC 4.1.1.15]
  AB3G31_00510: extracellular solute-binding protein [K02055]
  AB3G31_09455: ABC transporter substrate-binding protein [K02055]
  AB3G31_10635: extracellular solute-binding protein [K02055]
  AB3G31_16850: ABC transporter substrate-binding protein [K02055]
  AB3G31_18450: extracellular solute-binding protein [K02055]
  AB3G31_00500: ABC transporter permease [K02053]
  AB3G31_09440: ABC transporter permease [K02053]
  AB3G31_16840: ABC transporter permease [K02053]
  AB3G31_18440: ABC transporter permease [K02053]
  AB3G31_00505: ABC transporter permease [K02054]
  AB3G31_09445: ABC transporter permease [K02054]
  AB3G31_16845: ABC transporter permease [K02054]
  AB3G31_18445: ABC transporter permease subunit [K02054]
  AB3G31_00515: ABC transporter ATP-binding protein [K02052]
  AB3G31_09450: ABC transporter ATP-binding protein [K02052]
  AB3G31_10805: ABC transporter ATP-binding protein [K02052]
  AB3G31_16855: ABC transporter ATP-binding protein [K02052]
  AB3G31_18435: ABC transporter ATP-binding protein [K02052]
  AB3G31_03630: ABC transporter substrate-binding protein [K01999]
  AB3G31_08990: branched-chain amino acid ABC transporter substrate-binding protein [K01999]
  AB3G31_09120: ABC transporter substrate-binding protein [K01999]
  AB3G31_10120: ABC transporter substrate-binding protein [K01999]
  AB3G31_10390: branched-chain amino acid ABC transporter substrate-binding protein [K01999]
  AB3G31_12375: ABC transporter substrate-binding protein [K01999]
  AB3G31_15110: ABC transporter substrate-binding protein [K01999]
  AB3G31_15495: branched-chain amino acid ABC transporter substrate-binding protein [K01999]
  AB3G31_21865: ABC transporter substrate-binding protein [K01999]
  AB3G31_09115: branched-chain amino acid ABC transporter permease [K01997]
  AB3G31_10125: branched-chain amino acid ABC transporter permease [K01997]
  AB3G31_12110: branched-chain amino acid ABC transporter permease [K01997]
  AB3G31_12370: branched-chain amino acid ABC transporter permease [K01997]
  AB3G31_15090: branched-chain amino acid ABC transporter permease [K01997]
  AB3G31_15365: branched-chain amino acid ABC transporter permease [K01997]
  AB3G31_09110: branched-chain amino acid ABC transporter permease [K01998]
  AB3G31_10130: branched-chain amino acid ABC transporter permease [K01998]
  AB3G31_12105: branched-chain amino acid ABC transporter permease [K01998]
  AB3G31_12365: branched-chain amino acid ABC transporter permease [K01998]
  AB3G31_15095: branched-chain amino acid ABC transporter permease [K01998]
  AB3G31_15360: ABC transporter ATP-binding protein [K01998]
  AB3G31_09105: ABC transporter ATP-binding protein [K01995]
  AB3G31_10110: ABC transporter ATP-binding protein [K01995]
  AB3G31_12100: ABC transporter ATP-binding protein [K01995]
  AB3G31_12360: ABC transporter ATP-binding protein [K01995]
  AB3G31_15100: ABC transporter ATP-binding protein [K01995]
  AB3G31_15355: ABC transporter ATP-binding protein [K01995]
  AB3G31_09100: ABC transporter ATP-binding protein [K01996]
  AB3G31_10115: ABC transporter ATP-binding protein [K01996]
  AB3G31_12095: ABC transporter ATP-binding protein [K01996]
  AB3G31_12355: ABC transporter ATP-binding protein [K01996]
  AB3G31_15105: ABC transporter ATP-binding protein [K01996]
  AB3G31_15350: ABC transporter ATP-binding protein [K01996]
  AB3G31_06655: AMP-binding protein [K01897; EC 6.2.1.3]
  AB3G31_19180: AMP-binding protein [K01897; EC 6.2.1.3]
  AB3G31_20345: long-chain-fatty-acid--CoA ligase [K01897; EC 6.2.1.3]
  AB3G31_01130: HD domain-containing phosphohydrolase [K13815]
  AB3G31_14705: Crp/Fnr family transcriptional regulator [K10914]
  AB3G31_15390: Crp/Fnr family transcriptional regulator [K10914]
  AB3G31_18615: cyclic nucleotide-binding domain-containing protein [K10914]
  AB3G31_20845: cyclic nucleotide-binding domain-containing protein [K10914]
  ribD (AB3G31_16480): (GenBank) bifunctional diaminohydroxyphosphoribosylaminopyrimidine deaminase/5-amino-6-(5-phosphoribosylamino)uracil reductase RibD [K11752; EC 3.5.4.26, 1.1.1.193]
  AB3G31_08275: efflux transporter outer membrane subunit [K18139]
  AB3G31_08675: efflux transporter outer membrane subunit [K18139]
  AB3G31_16270: efflux transporter outer membrane subunit [K18139]
  AB3G31_21510: efflux transporter outer membrane subunit [K18139]
  AB3G31_12300: ABC transporter substrate-binding protein [K02035]
  AB3G31_21180: ABC transporter substrate-binding protein [K02035]
  AB3G31_21555: ABC transporter substrate-binding protein [K02035]
  AB3G31_12295: ABC transporter permease [K02033]
  AB3G31_21175: ABC transporter permease [K02033]
  AB3G31_21550: ABC transporter permease [K02033]
  AB3G31_12290: ABC transporter permease [K02034]
  AB3G31_21170: ABC transporter permease [K02034]
  AB3G31_21545: ABC transporter permease [K02034]
  AB3G31_12285: ABC transporter ATP-binding protein [K02031]
  AB3G31_21165: ABC transporter ATP-binding protein [K02031]
  AB3G31_21540: ABC transporter ATP-binding protein [K02031]
  AB3G31_12280: ABC transporter ATP-binding protein [K02032]
  AB3G31_21535: ABC transporter ATP-binding protein [K02032]
  yidC (AB3G31_22155): (GenBank) membrane protein insertase YidC [K03217]
  secE (AB3G31_02735): (GenBank) preprotein translocase subunit SecE [K03073]
  secG (AB3G31_08560): (GenBank) preprotein translocase subunit SecG [K03075]
  secY (AB3G31_19925): (GenBank) preprotein translocase subunit SecY [K03076]
  yajC (AB3G31_01465): (GenBank) preprotein translocase subunit YajC [K03210]
  secA (AB3G31_04305): (GenBank) preprotein translocase subunit SecA [K03070; EC 7.4.2.8]
  AB3G31_21780: hypothetical protein [K03070; EC 7.4.2.8]
  ftsY (AB3G31_18565): (GenBank) signal recognition particle-docking protein FtsY [K03110]
  secB (AB3G31_07745): (GenBank) protein-export chaperone SecB [K03071]
  ffh (AB3G31_02905): (GenBank) signal recognition particle protein [K03106; EC 3.6.5.4]
  AB3G31_13995: phosphocholine-specific phospholipase C [K01114; EC 3.1.4.3]
  AB3G31_21880

This pathway is Quorum sensing - Rhodoferax sp. WC2427.
KEGG pathway rhof02024
Class: Cellular Processes > Cellular community - prokaryotes
